Tryptophan metabolism in Rudanella lutea DSM 19387
Subsystem of AGORA2 Rudanella lutea DSM 19387, a genome-scale metabolic model of Rudanella lutea DSM 19387, version 2.01. It holds 11 reactions and 19 genes.

1. Acetyl Coenzyme A C-Acetyltransferase, EC 2.3.1.9
   2 Acetyl-CoA ⇌ Acetoacetyl-CoA + Coenzyme A  (cytosol)
   Genes: (g.29244.CDS.4 or g.29244.CDS.2378 or g.29244.CDS.2032) or (g.29244.CDS.4 or g.29244.CDS.2378 or g.29244.CDS.788 or g.29244.CDS.2032)

2. anthranilate synthase, EC 4.1.3.27
   chorismate + L-glutamine → anthranilate + L-glutamate + proton + Pyruvate  (cytosol)
   Genes: 1089547.3.2634_2.peg or 1089547.3.2635_1.peg

3. anthranilate phosphoribosyltransferase, EC 2.4.2.18
   anthranilate + 5-Phospho-alpha-D-ribose 1-diphosphate → Diphosphate + N-(5-Phospho-D-ribosyl)anthranilate  (cytosol)
   Genes: 1089547.3.2633_5.peg

4. phosphoribosylanthranilate isomerase, EC 5.3.1.24
   N-(5-Phospho-D-ribosyl)anthranilate ⇌ 1-(2-Carboxyphenylamino)-1-deoxy-D-ribulose 5-phosphate  (cytosol)
   Genes: 1089547.3.2631_6.peg or 1089547.3.4686_6.peg or 1089547.3.662_6.peg

5. indole-3-glycerol-phosphate synthase, EC 4.1.1.48
   1-(2-Carboxyphenylamino)-1-deoxy-D-ribulose 5-phosphate + proton → C-(3-Indolyl)-glycerol 3-phosphate + Carbon dioxide + Water  (cytosol)
   Genes: 1089547.3.2632_9.peg

6. tryptophan synthase (indoleglycerol phosphate), EC 4.2.1.20
   C-(3-Indolyl)-glycerol 3-phosphate + L-serine → Glyceraldehyde 3-phosphate + Water + L-tryptophan  (cytosol)
   Genes: 1089547.3.2629_10.peg or 1089547.3.2630_11.peg

7. L-Tryptophan:Oxygen 2, 3-Oxidoreductase (Decyclizing), EC 1.13.11.11, 1.13.11.52
   O2 + L-tryptophan → N-formyl-L-kynurenine  (cytosol)
   Genes: g.29244.CDS.48 or g.29244.CDS.48

8. tryptophan synthase (indoleglycerol phosphate), EC 4.1.2.8, 4.2.1.20
   C-(3-Indolyl)-glycerol 3-phosphate → Glyceraldehyde 3-phosphate + Indole  (cytosol)
   Genes: 1089547.3.peg.2629 or 1089547.3.peg.2630

9. tryptophan synthase (indole), EC 4.2.1.122, 4.2.1.20
   Indole + L-serine → Water + L-tryptophan  (cytosol)
   Genes: 1089547.3.peg.2629 or 1089547.3.peg.2630

10. anthranilate synthase 2, EC 4.1.3.27
   chorismate + Ammonium → anthranilate + Water + proton + Pyruvate  (cytosol)
   Genes: 1089547.3.peg.2634 or 1089547.3.peg.2635

11. 3-Hydroxy-L-Kynurenine Hydrolase, EC 3.7.1.3
   Water + 3-hydroxy-L-kynurenine → 3-hydroxyanthranilate + L-alanine  (cytosol)
   Genes: g.29244.CDS.1376

Genes: g.29244.CDS.4, g.29244.CDS.2378, g.29244.CDS.2032, g.29244.CDS.788, 1089547.3.2633_5.peg, 1089547.3.2634_2.peg, 1089547.3.2635_1.peg, 1089547.3.peg.2634, 1089547.3.peg.2635, g.29244.CDS.1376, 1089547.3.2632_9.peg, 1089547.3.2631_6.peg, 1089547.3.4686_6.peg, 1089547.3.662_6.peg, g.29244.CDS.48, 1089547.3.2629_10.peg, 1089547.3.2630_11.peg, 1089547.3.peg.2629, 1089547.3.peg.2630